DTTP biosynthesis in Sinanaerobacter chloroacetimidivorans

Class: Pyrimidine metabolism. Proteins placed by automatic annotation (unreviewed entries).

Member: thymidylate synthase (EC 2.1.1.45). Genes: thyA (KCX82_05330, A0A8J7W0E0)
  dUMP + (6R)-5,10-methylene-5,6,7,8-tetrahydrofolate = 7,8-dihydrofolate + dTMP [RHEA:12104]
